7,8-dihydroneopterin triphosphate biosynthesis in Apolygus lucorum

Class: Cofactor biosynthesis. Proteins placed by automatic annotation (unreviewed entries).

Sub-pathway: 7,8-dihydroneopterin triphosphate from GTP
Step 1 of 1: GTP cyclohydrolase I (EC 3.5.4.16). Genes: GE061_009321 (A0A6A4KG12)
  GTP + H2O = 7,8-dihydroneopterin 3'-triphosphate + formate + H(+) [RHEA:17473]
